Amino acid metabolism > biosynthesis > glutamate family > glutamate-derived amino acids > ornithine > N-acetylglutamate synthase
Phyllostachys edulis, MapMan bin assignment (PLAZA 5.0)

Identifier: 4.1.1.1.1.1
Parent bin: Amino acid metabolism > biosynthesis > glutamate family > glutamate-derived amino acids > ornithine

Genes assigned to this bin (3):
- PH02Gene42987
- PH02Gene35393
- PH02Gene13301
